Organism: Aquitalea aquatica. Proteins placed by automatic annotation (unreviewed entries).

Sub-pathway: L-homocysteine from S-adenosyl-L-homocysteine
Step 1 of 1: adenosylhomocysteinase (EC 3.13.2.1). Genes: ahcY (H2Z84_07235, A0A838YBN8)
  S-adenosyl-L-homocysteine + H2O = L-homocysteine + adenosine [RHEA:21708]

Pathway: L-homocysteine biosynthesis (amino-acid biosynthesis) in Aquitalea aquatica.
